EMBL GEMs Solitalea canadensis DSM 3403: Inorganic Ion Transport and Metabolism
Organism: Solitalea canadensis DSM 3403
30 reactions and 15 genes.
The model file names no subsystems; reactions are grouped by the subsystem or pathway that their identifiers have in BiGG, VMH, KEGG or MetaCyc, so a group may be only a fragment of its pathway.

reaction | equation | compartment | EC | gene rule | PMID
ASR: Arsenate reductase | Arsenate + 2 Reduced glutathione -> Arsenite + Oxidized glutathione + H2O | cytosol | 1.20.4.1 | WP_014682597.1 | -
CLt3_2pp: Chloride transport out via proton antiport (2:1) (periplasm) | H+ [cytosol] + 2 Chloride [periplasm] -> 2 Chloride [cytosol] + H+ [periplasm] | several | - | WP_014681083.1 | -
COBALT2t3pp: Cobalt (Co+2) transport out via proton antiport (periplasm) | Co2+ [cytosol] + H+ [periplasm] -> H+ [cytosol] + Co2+ [periplasm] | several | - | WP_042479634.1 | -
CU1Opp: Cuprous Oxidase (Cu+1) | 4 Cu+ + 4 H+ + O2 -> 4 Cu2+ + 2 H2O | periplasm | 1.16.3 | - | -
CU2tpp: Copper transport in via permease (no H+) | Cu2+ [periplasm] -> Cu2+ [cytosol] | several | - | - | -
FE2abcpp: Iron (II) transport via ABC system (periplasm) | ATP [cytosol] + H2O [cytosol] + Fe2+ [periplasm] -> ADP [cytosol] + Fe2+ [cytosol] + H+ [cytosol] + Phosphate [cytosol] | several | - | WP_014679158.1 or WP_014681424.1 | -
FE3abcpp: Iron (III) transport via ABC system (periplasm to cytoplasm) | ATP [cytosol] + H2O [cytosol] + Fe3+ [periplasm] -> ADP [cytosol] + Fe3+ [cytosol] + H+ [cytosol] + Phosphate [cytosol] | several | 3.6.3.30 | - | -
MG2uabcpp: Magnesium (Mg+2) ABC transporter (ubtake, periplasm) | ATP [cytosol] + H2O [cytosol] + Magnesium [periplasm] -> ADP [cytosol] + H+ [cytosol] + Magnesium [cytosol] + Phosphate [cytosol] | several | 3.6.3.2 | WP_014679750.1 or WP_014680579.1 or WP_081480000.1 | -
MN2t3pp: Manganese (Mn+2) transport out via proton antiport (periplasm) | Mn2+ [cytosol] + H+ [periplasm] -> H+ [cytosol] + Mn2+ [periplasm] | several | - | WP_042479634.1 | -
MOBDabcpp: Molybdate transport via ABC system (periplasm) | ATP [cytosol] + H2O [cytosol] + Molybdate [periplasm] -> ADP [cytosol] + H+ [cytosol] + Molybdate [cytosol] + Phosphate [cytosol] | several | 3.6.3.29 | - | -
N2Otpp: Nitrious oxide transport (diffusion) | Nitrous oxide [periplasm] <-> Nitrous oxide [cytosol] | several | - | none (spontaneous) | -
NAt3_2pp: Sodium proton antiporter (H:NA is 2) (periplasm) | Sodium [cytosol] + 2 H+ [periplasm] -> 2 H+ [cytosol] + Sodium [periplasm] | several | - | WP_014679591.1 | -
NAt3pp: Sodium transport out via proton antiport (cytoplasm to periplasm) | Sodium [cytosol] + H+ [periplasm] -> H+ [cytosol] + Sodium [periplasm] | several | - | WP_014679620.1 or WP_014679785.1 | -
NH4tpp: Ammonia reversible transport (periplasm) | Ammonium [periplasm] <-> Ammonium [cytosol] | several | - | none (spontaneous) | -
NI2t3pp: Nickle (Ni+2) transport out via proton antiport (periplasm) | Nickel [cytosol] + H+ [periplasm] -> H+ [cytosol] + Nickel [periplasm] | several | - | WP_042479634.1 | -
NO3t7pp: Nitrate transport in via nitrite antiport (periplasm) | Nitrite [cytosol] + Nitrate [periplasm] -> Nitrate [cytosol] + Nitrite [periplasm] | several | - | WP_014680280.1 | -
NOtpp: NO transport (diffusion) | Nitric oxide [periplasm] <-> Nitric oxide [cytosol] | several | - | none (spontaneous) | -
O2tpp: O2 transport via diffusion (periplasm) | O2 [periplasm] <-> O2 [cytosol] | several | - | none (spontaneous) | -
PIt2rpp: Phosphate reversible transport via symport (periplasm) | H+ [periplasm] + Phosphate [periplasm] <-> H+ [cytosol] + Phosphate [cytosol] | several | - | WP_014681006.1 | -
SALCHS4FEabcpp: Salmochelin S4 Fe III transport via ABC system periplasm | ATP [cytosol] + H2O [cytosol] + Salmochelin-S4-Fe-III [periplasm] -> ADP [cytosol] + H+ [cytosol] + Phosphate [cytosol] + Salmochelin-S4-Fe-III [cytosol] | several | - | - | -
SALCHS4FER2: Salmochelin S4 Fe III reduction Fe III unloading | Reduced FMN + 2 Salmochelin-S4-Fe-III -> 2 Fe2+ + FMN + 2 H+ + 2 Salmochelin-S4 | cytosol | - | - | -
SALCHS4tex: Salmochelin S4 transport secretion periplasm | H+ [periplasm] + Salmochelin-S4 [periplasm] -> H+ [cytosol] + Salmochelin-S4 [extracellular space] | several | - | - | -
SO4t2pp: Sulfate transport in via proton symport (periplasm to cytoplasm) | H+ [periplasm] + Sulfate [periplasm] -> H+ [cytosol] + Sulfate [cytosol] | several | - | - | -
CD2t3pp: Cadmium (Cd+2) transport out via proton antiport (periplasm) | Cadmium [cytosol] + H+ [periplasm] -> H+ [cytosol] + Cadmium [periplasm] | several | - | WP_042479634.1 | -
CD2tpp: Cadmium (+2) transport in via permease (no H+) | Cadmium [periplasm] -> Cadmium [cytosol] | several | - | - | -
Kt2pp: Potassium transport in via proton symport (periplasm) | H+ [periplasm] + Potassium [periplasm] -> H+ [cytosol] + Potassium [cytosol] | several | - | WP_014678903.1 | -
Kt3pp: Potassium transport out via proton antiport (periplasm) | Potassium [cytosol] + H+ [periplasm] -> H+ [cytosol] + Potassium [periplasm] | several | - | WP_014679620.1 | -
ZN2abcpp: Zinc (Zn+2) ABC transporter, efflux (periplasm) | ATP [cytosol] + H2O [cytosol] + Zinc [cytosol] -> ADP [cytosol] + H+ [cytosol] + Phosphate [cytosol] + Zinc [periplasm] | several | 3.6.3.5 | WP_014678811.1 | -
ZN2tpp: Zinc transport in via permease (no H+) | Zinc [periplasm] -> Zinc [cytosol] | several | - | - | -
ZN2t3pp: Zinc (Zn+2) transport out via proton antiport (periplasm) | Zinc [cytosol] + H+ [periplasm] -> H+ [cytosol] + Zinc [periplasm] | several | - | WP_042479634.1 | -